Pathway: Histidine metabolism - Blastomonas sp. RAC04
KEGG pathway blas00340
Organism: Blastomonas sp. RAC04 (Prokaryotes > Bacteria > Alphaproteobacteria > Blastomonas)
The steps and any description are KEGG's general ones. This genome's genes are matched to them by orthology.
Class: Metabolism > Amino acid metabolism

## Histidine biosynthesis, PRPP => histidine (module M00026, complete in this genome)
Step 1: 5-Phospho-alpha-D-ribose 1-diphosphate <=> 1-(5-Phospho-D-ribosyl)-ATP. 1-(5-Phospho-D-ribosyl)-ATP + Diphosphate <=> ATP + 5-Phospho-alpha-D-ribose 1-diphosphate (R01071, EC 2.4.2.17). Catalysed by ATP phosphoribosyltransferase: hisG (BSY18_1460); ATP phosphoribosyltransferase regulatory subunit: BSY18_885.
Step 2: 1-(5-Phospho-D-ribosyl)-ATP => Phosphoribosyl-AMP. 1-(5-Phospho-D-ribosyl)-ATP + H2O <=> Phosphoribosyl-AMP + Diphosphate (R04035, EC 3.6.1.31). Catalysed by phosphoribosyl-ATP pyrophosphohydrolase: hisE (BSY18_1098).
Step 3: Phosphoribosyl-AMP => 5-(5-Phospho-D-ribosylaminoformimino)-1-(5-phosphoribosyl)-imidazole-4-carboxamide. Phosphoribosyl-AMP + H2O <=> 5-(5-Phospho-D-ribosylaminoformimino)-1-(5-phosphoribosyl)-imidazole-4-carboxamide (R04037, EC 3.5.4.19). Catalysed by phosphoribosyl-AMP cyclohydrolase: BSY18_212.
Step 4: 5-(5-Phospho-D-ribosylaminoformimino)-1-(5-phosphoribosyl)-imidazole-4-carboxamide <=> N-(5'-Phospho-D-1'-ribulosylformimino)-5-amino-1-(5''-phospho-D-ribosyl)-4-imidazolecarboxamide (R04640, EC 5.3.1.16). Catalysed by phosphoribosylformimino-5-aminoimidazole carboxamide ribotide isomerase: hisA (BSY18_1101).
Step 5: N-(5'-Phospho-D-1'-ribulosylformimino)-5-amino-1-(5''-phospho-D-ribosyl)-4-imidazolecarboxamide => D-erythro-1-(Imidazol-4-yl)glycerol 3-phosphate. N-(5'-Phospho-D-1'-ribulosylformimino)-5-amino-1-(5''-phospho-D-ribosyl)-4-imidazolecarboxamide + L-Glutamine <=> D-erythro-1-(Imidazol-4-yl)glycerol 3-phosphate + 1-(5'-Phosphoribosyl)-5-amino-4-imidazolecarboxamide + L-Glutamate (R04558, EC 4.3.2.10). Catalysed by imidazole glycerol-phosphate synthase subunit HisF: hisF (BSY18_1100); imidazole glycerol-phosphate synthase subunit HisH: hisH (BSY18_1102).
Step 6: D-erythro-1-(Imidazol-4-yl)glycerol 3-phosphate => 3-(Imidazol-4-yl)-2-oxopropyl phosphate. D-erythro-1-(Imidazol-4-yl)glycerol 3-phosphate <=> 3-(Imidazol-4-yl)-2-oxopropyl phosphate + H2O (R03457, EC 4.2.1.19). Catalysed by imidazoleglycerol-phosphate dehydratase: BSY18_1103.
Step 7: 3-(Imidazol-4-yl)-2-oxopropyl phosphate <=> L-Histidinol phosphate. L-Histidinol phosphate + 2-Oxoglutarate <=> 3-(Imidazol-4-yl)-2-oxopropyl phosphate + L-Glutamate (R03243, EC 2.6.1.9). Catalysed by histidinol-phosphate aminotransferase: hisC (BSY18_3218).
Step 8: L-Histidinol phosphate => L-Histidinol. L-Histidinol phosphate + H2O <=> L-Histidinol + Orthophosphate (R03013, EC 3.1.3.15). Catalysed by histidinol-phosphatase: hisN (BSY18_2785).
Step 9: L-Histidinol => L-Histidinal. L-Histidinol + NAD+ <=> L-Histidinal + NADH + H+ (R03012, EC 1.1.1.23). Catalysed by histidinol dehydrogenase: hisD (BSY18_1461).
Step 10: L-Histidinal => L-Histidine. L-Histidinal + H2O + NAD+ <=> L-Histidine + NADH + H+ (R01163, EC 1.1.1.23). Catalysed by histidinol dehydrogenase: hisD.

## Further reactions
* L-Glutamate + L-Cysteine => gamma-L-Glutamyl-L-cysteine. ATP + L-Glutamate + L-Cysteine <=> ADP + Orthophosphate + gamma-L-Glutamyl-L-cysteine (R00894, EC 6.3.2.2). Catalysed by glutamate---cysteine ligase: BSY18_1875.
* L-Histidine => Hercynine. L-Histidine + 3 S-Adenosyl-L-methionine + H+ <=> Hercynine + 3 S-Adenosyl-L-homocysteine (R01169, EC 2.1.1.44). Catalysed by L-histidine Nalpha-methyltransferase: egtD (BSY18_3729).
* Imidazole-4-acetaldehyde => Imidazole-4-acetate. Imidazole-4-acetaldehyde + NAD+ + H2O <=> Imidazole-4-acetate + NADH + H+ (R04065, EC 1.2.1.3). Catalysed by aldehyde dehydrogenase (NAD+): BSY18_2500, BSY18_3661, BSY18_760, BSY18_798.
* N-Methylhistamine => Methylimidazole acetaldehyde. N-Methylhistamine + H2O + Oxygen <=> Methylimidazole acetaldehyde + Ammonia + Hydrogen peroxide (R04674, EC 1.4.3.4). Catalysed by monoamine oxidase: BSY18_1482, BSY18_2914.

## Modules complete in this genome
* Histidine biosynthesis, PRPP => histidine (M00026)
